Amino acid metabolism > biosynthesis > aspartate family > aspartate-derived amino acids > methionine > S-methylmethionine cycle > homocysteine S-methyltransferase
Avicennia marina, MapMan bin assignment (PLAZA 5.0)

Identifier: 4.1.2.2.6.3.1
Parent bin: Amino acid metabolism > biosynthesis > aspartate family > aspartate-derived amino acids > methionine > S-methylmethionine cycle

Genes assigned to this bin (3):
- MSTRG.21544
- MSTRG.9965
- MSTRG.837
